Organism: Musa acuminata
Source: MapMan bin assignment (PLAZA 5.0)

Genes assigned to this bin (1):
- Ma05_g19200

MapMan bin: Protein biosynthesis > organelle machinery > plastidial ribosome > large ribosomal subunit proteome > component psRPL6
Identifier: 17.7.2.1.6
Parent bin: Protein biosynthesis > organelle machinery > plastidial ribosome > large ribosomal subunit proteome
